Citrobacter_braakii_strain_FDAARGOS_638_strain_Not_applicable_SEED_model (emmamglass/reconstructor): Peptidoglycan biosynthesis
Organism: Citrobacter braakii
7 reactions and 5 genes.
The model file names no subsystems; reactions are grouped by the subsystem or pathway that their identifiers have in BiGG, VMH, KEGG or MetaCyc, so a group may be only a fragment of its pathway.

1. UDP N acetylmuramoyl L alanyl D glutamate L lysine gamma ligase ADP forming (rxn02009_c0), EC 6.3.2.7
   ATP + L-Lysine + UDP-N-acetylmuramoyl-L-alanyl-D-glutamate <=> ADP + Phosphate + H+ + UDP-N-acetylmuramoyl-L-alanyl-D-glutamyl-L-lysine  (cytosol_0)
   Genes: fig|57706.84.peg.448

2. Undecaprenyl-diphosphate phosphohydrolase (rxn03901_c0), EC 3.6.1.27
   H2O + Bactoprenyl diphosphate => Phosphate + 2 H+ + Undecaprenylphosphate  (cytosol_0)
   Genes: fig|57706.84.peg.574

3. UDPMurAcoyl L Ala D gamma Glu L Lys D Ala D Ala undecaprenyl phosphate phospho N acetylmuramoyl pentapeptide transferase (rxn03903_c0), EC 2.7.8.13
   Undecaprenylphosphate + UDPMurAc(oyl-L-Ala-D-gamma-Glu-L-Lys-D-Ala-D-Ala) <=> UMP + MurAc(oyl-L-Ala-D-gamma-Glu-L-Lys-D-Ala-D-Ala)-diphospho- undecaprenol  (cytosol_0)
   Genes: fig|57706.84.peg.2114

4. UDP N acetylmuramoyl L alanyl gamma D glutamyl meso 2 6 diaminopimeloyl D alanyl D alanine undecaprenyl phosphate phospho N acetylmuramoyl pentapeptide transferase (rxn03904_c0), EC 2.7.8.13
   Undecaprenylphosphate + UDP-N-acetylmuramoyl-L-alanyl-D-glutamyl-6-carboxy-L-lysyl-D-alanyl- D-alanine <=> UMP + Undecaprenyl-diphospho-N-acetylmuramoyl-L-alanyl-D-glutamyl-meso-2-6-diaminopimeloyl-D-alanyl-D-alanine  (cytosol_0)
   Genes: fig|57706.84.peg.2114

5. UDP N acetyl D glucosamine undecaprenyl diphospho N acetylmuramoyl L alanyl gamma D glutamyl meso 2 6 diaminopimeloyl D alanyl D alanine 4 beta N acetylglucosaminlytransferase (rxn03408_c0), EC 2.4.1.227
   UDP-N-acetylglucosamine + Undecaprenyl-diphospho-N-acetylmuramoyl-L-alanyl-D-glutamyl-meso-2-6-diaminopimeloyl-D-alanyl-D-alanine <=> UDP + Undecaprenyl-diphospho-N-acetylmuramoyl--N-acetylglucosamine-L-ala-D-glu-meso-2-6-diaminopimeloyl-D-ala-D-ala  (cytosol_0)
   Genes: fig|57706.84.peg.2117

6. UDP N acetyl D glucosamine N acetyl alpha D muramyloyl L Ala gamma D Glu L Lys D Ala D Ala diphosphoundecaprenol 4 beta N acetylglucosaminlytransferase (rxn03933_c0), EC 2.4.1.227
   UDP-N-acetylglucosamine + MurAc(oyl-L-Ala-D-gamma-Glu-L-Lys-D-Ala-D-Ala)-diphospho- undecaprenol <=> UDP + Undecaprenyl-diphospho-N-acetylmuramoyl-(N-acetylglucosamine)-L-alanyl-gamma-D-glutamyl-L-lysyl-D-alanyl-D-alanine  (cytosol_0)
   Genes: fig|57706.84.peg.2117

7. Undecaprenyl diphospho N acetylmuramoyl N acetylglucosamine L alanyl gamma D glutamyl L lysyl D alanyl D alanine ammonia ligase ADP forming (rxn03407_c0), EC 6.3.5.-
   ATP + NH3 + Undecaprenyl-diphospho-N-acetylmuramoyl-(N-acetylglucosamine)-L-alanyl-gamma-D-glutamyl-L-lysyl-D-alanyl-D-alanine => ADP + Phosphate + H+ + Undecaprenyl-diphospho-N-acetylmuramoyl-(N-acetylglucosamine)-L-alanyl-D-isoglutaminyl-L-lysyl-D-alanyl-D-alanine  (cytosol_0)
   Genes: fig|57706.84.peg.1416

Genes: fig|57706.84.peg.2117, fig|57706.84.peg.2114, fig|57706.84.peg.448, fig|57706.84.peg.1416, fig|57706.84.peg.574